UDP-N-acetyl-alpha-D-glucosamine biosynthesis in Halobacillus litoralis

Class: Nucleotide-sugar biosynthesis. Proteins placed by automatic annotation (unreviewed entries).

Sub-pathway: UDP-N-acetyl-alpha-D-glucosamine from N-acetyl-alpha-D-glucosamine 1-phosphate
Step 1 of 1: UDP-N-acetylglucosamine diphosphorylase (EC 2.7.7.23); glucosamine-1-phosphate N-acetyltransferase (EC 2.3.1.157). Genes: glmU (HLI_11280, A0A410MDL9), glmU (GLV98_19165, A0A845EAE1)
  N-acetyl-alpha-D-glucosamine 1-phosphate + UTP + H(+) = UDP-N-acetyl-alpha-D-glucosamine + diphosphate [RHEA:13509]
  alpha-D-glucosamine 1-phosphate + acetyl-CoA = N-acetyl-alpha-D-glucosamine 1-phosphate + CoA + H(+) [RHEA:13725]
